Metabolic network rhea_BOVIN of Bos taurus (Bovine): one group of reactions.

- (9Z,12Z)-octadecadienoate + H(+) + glycerol <=> 1-(9Z,12Z-octadecadienoyl)-sn-glycerol + H2O [generic compartment 1]. Genes: ABHD12 or ABHD6 or ABHD16A
- H(+) + tetradecanoate + glycerol <=> 1-tetradecanoyl-sn-glycerol + H2O [generic compartment 1]. Genes: ABHD12 or ABHD6 or ABHD16A
- (5Z,8Z,11Z,14Z)-eicosatetraenoate + a 1-acyl-sn-glycero-3-phosphoethanolamine <=> 1-acyl-2-(5Z,8Z,11Z,14Z)-eicosatetraenoyl-sn-glycero-3-phosphoethanolamine + H2O [generic compartment 1]. Genes: PLA2G15
- 1-hexadecanoyl-2-(9Z,12Z-octadecadienoyl)-sn-glycero-3-phosphocholine + H2O <=> 1-hexadecanoyl-sn-glycero-3-phosphocholine + (9Z,12Z)-octadecadienoate + H(+) [generic compartment 1]. Genes: PLA2G4A or PLA2G3 or LOC507201
- (9Z,12Z)-octadecadienoate + H(+) + 1-hexadecanoyl-sn-glycero-3-phosphoethanolamine <=> 1-hexadecanoyl-2-(9Z,12Z-octadecadienoyl)-sn-glycero-3-phosphoethanolamine + H2O [generic compartment 1]. Genes: PLA2G1B or PLA2G3 or LOC507201
- (9Z)-octadecenoate + H(+) + 1-hexadecanoyl-sn-glycero-3-phosphoethanolamine <=> 1-hexadecanoyl-2-(9Z-octadecenoyl)-sn-glycero-3-phosphoethanolamine + H2O [generic compartment 1]. Genes: LOC507201
- (9Z)-octadecenoate + H(+) + 1-hexadecanoyl-sn-glycero-3-phospho-(1'-sn-glycerol) <=> 1-hexadecanoyl-2-(9Z-octadecenoyl)-sn-glycero-3-phospho-(1'-sn-glycerol) + H2O [generic compartment 1]. Genes: ABHD16A or PLA2G15 or PLA2G1B or LOC507201
- (9Z)-octadecenoate + 1-(9Z-octadecenoyl)-sn-glycero-3-phosphocholine + H(+) <=> 1,2-di-(9Z-octadecenoyl)-sn-glycero-3-phosphocholine + H2O [generic compartment 1]. Genes: PLA2G15
- hexadecanoate + H(+) + 2-(9Z-octadecenoyl)-sn-glycero-3-phosphate <=> 1-hexadecanoyl-2-(9Z-octadecenoyl)-sn-glycero-3-phosphate + H2O [generic compartment 1]. Genes: DDHD1
- 1-(5Z,8Z,11Z,14Z-eicosatetraenoyl)-sn-glycero-3-phosphocholine + H2O <=> H(+) + phosphocholine + 1-(5Z,8Z,11Z,14Z-eicosatetraenoyl)-sn-glycerol [generic compartment 1]. Genes: ENPP6
- (5Z,8Z,11Z,14Z)-eicosatetraenoate + H(+) + 1-O-hexadecyl-sn-glycero-3-phosphocholine <=> 1-O-hexadecyl-2-(5Z,8Z,11Z,14Z)-eicosatetraenoyl-sn-glycero-3-phosphocholine + H2O [generic compartment 1]. Genes: PLA2G4A
- hexadecanoate + 1-(5Z,8Z,11Z,14Z-eicosatetraenoyl)-sn-glycero-3-phosphocholine + H(+) <=> 1-(5Z,8Z,11Z,14Z-eicosatetraenoyl)-2-hexadecanoyl-sn-glycero-3-phosphocholine + H2O [generic compartment 1]. Genes: PLA2G4A
- (5Z,8Z,11Z,14Z)-eicosatetraenoate + 1-(5Z,8Z,11Z,14Z-eicosatetraenoyl)-sn-glycero-3-phosphocholine + H(+) <=> 1,2-di-(5Z,8Z,11Z,14Z-eicosatetraenoyl)-sn-glycero-3-phosphocholine + H2O [generic compartment 1]. Genes: PLA2G4A
- 1-octadecanoyl-2-(9Z,12Z,15Z-octadecatrienoyl)-sn-glycero-3-phosphocholine + glycerol <=> 1-octadecanoyl-sn-glycero-3-phosphocholine + 1-(9Z,12Z,15Z-octadecatrienoyl)-glycerol [generic compartment 1]. Genes: PLA2G4A
- 1-(9Z-octadecenoyl)-sn-glycerol + H(+) + phosphocholine <=> 1-(9Z-octadecenoyl)-sn-glycero-3-phosphocholine + H2O [generic compartment 1]. Genes: ABHD12 or ENPP6
- 1-octadecanoyl-sn-glycero-3-phosphocholine + 1-(5Z,8Z,11Z,14Z-eicosatetraenoyl)-glycerol <=> 1-octadecanoyl-2-(5Z,8Z,11Z,14Z-eicosatetraenoyl)-sn-glycero-3-phosphocholine + glycerol [generic compartment 1]. Genes: PLA2G4A
- 1-(9Z,12Z)-octadecadienoyl-sn-glycero-3-phosphocholine + H2O <=> H(+) + phosphocholine + 1-(9Z,12Z-octadecadienoyl)-sn-glycerol [generic compartment 1]. Genes: ENPP6
- (9Z)-octadecenoate + 1-(9Z-octadecenoyl)-sn-glycero-3-phospho-(1'-sn-glycerol) + H(+) <=> 1,2-di-(9Z-octadecenoyl)-sn-glycero-3-phospho-(1'-sn-glycerol) + H2O [generic compartment 1]. Genes: PLA2G4A
- 1-dodecanoylglycerol + H(+) + phosphocholine <=> 1-dodecanoyl-sn-glycero-3-phosphocholine + H2O [generic compartment 1]. Genes: ENPP6
- 1-decanoyl-sn-glycero-3-phosphate + H(+) + choline <=> 1-decanoyl-sn-glycero-3-phosphocholine + H2O [generic compartment 1]. Genes: ENPP2
- 1-(9Z,12Z)-octadecadienoyl-sn-glycero-3-phosphocholine + H2O <=> H(+) + 1-(9Z,12Z)-octadecadienoyl-sn-glycero-3-phosphate + choline [generic compartment 1]. Genes: ENPP2
- 1-(5Z,8Z,11Z,14Z-eicosatetraenoyl)-sn-glycero-3-phosphate + H(+) + choline <=> 1-(5Z,8Z,11Z,14Z-eicosatetraenoyl)-sn-glycero-3-phosphocholine + H2O [generic compartment 1]. Genes: ENPP2
- 1-O-hexadecyl-sn-glycero-3-phosphate + H(+) + choline <=> 1-O-hexadecyl-sn-glycero-3-phosphocholine + H2O [generic compartment 1]. Genes: ENPP2
- 9-hydroperoxy-10E-octadecenoate + 1-hexadecanoyl-sn-glycero-3-phosphocholine + H(+) <=> 1-hexadecanoyl-2-[9-hydroperoxy-(10E-octadecenoyl)]-sn-glycero-3-phosphocholine + H2O [generic compartment 1]. Genes: PLA2G7
- (8E,10S)-10-hydroperoxy-octadeca-8-enoate + 1-hexadecanoyl-sn-glycero-3-phosphocholine + H(+) <=> 1-hexadecanoyl-2-(10-hydroperoxy-8E-octadecenoyl)-sn-glycero-3-phosphocholine + H2O [generic compartment 1]. Genes: PLA2G7
- glutarate + 1-hexadecanoyl-sn-glycero-3-phosphocholine + H(+) <=> 1-hexadecanoyl-2-glutaroyl-sn-glycero-3-phosphocholine + H2O [generic compartment 1]. Genes: ABHD3 or PLA2G7
- 1-hexadecanoyl-sn-glycero-3-phosphocholine + H(+) + 9-oxononanoate <=> 1-hexadecanoyl-2-(9-oxononanoyl)-sn-glycero-3-phosphocholine + H2O [generic compartment 1]. Genes: ABHD3 or PLA2G7
- 1-O-octadecyl-sn-glycero-3-phosphocholine + H(+) + acetate <=> 1-O-octadecyl-2-acetyl-sn-glycero-3-phosphocholine + H2O [generic compartment 1]. Genes: PLA2G7
- hexadecanoate + 2-(5Z,8Z,11Z,14Z)-eicosatetraenoyl-sn-glycero-3-phospho-L-serine + H(+) <=> 1-hexadecanoyl-2-(5Z,8Z,11Z,14Z-eicosatetraenoyl)-sn-glycero-3-phospho-L-serine + H2O [generic compartment 1]. Genes: PLA1A
- propanoate + 1-hexadecanoyl-sn-glycero-3-phosphocholine + H(+) <=> 1-hexadecanoyl-2-propionyl-sn-glycero-3-phosphocholine + H2O [generic compartment 1]. Genes: PLA2G7
- 1-hexadecanoyl-sn-glycero-3-phosphocholine + H(+) + butanoate <=> 1-hexadecanoyl-2-butanoyl-sn-glycero-3-phosphocholine + H2O [generic compartment 1]. Genes: PLA2G7
- 1-hexadecanoyl-sn-glycero-3-phosphocholine + H(+) + pentanoate <=> 1-hexadecanoyl-2-pentanoyl-sn-glycero-3-phosphocholine + H2O [generic compartment 1]. Genes: PLA2G7
- 1-hexadecanoyl-sn-glycero-3-phosphocholine + H(+) + acetate <=> 1-hexadecanoyl-2-acetyl-sn-glycero-3-phosphocholine + H2O [generic compartment 1]. Genes: PLA2G7
- (5Z,8Z,11Z,14Z)-eicosatetraenoate + 2-O-hexadecyl-sn-glycero-3-phosphocholine + H(+) <=> 1-(5Z,8Z,11Z,14Z-eicosatetraenoyl)-2-O-hexadecyl-sn-glycero-3-phosphocholine + H2O [generic compartment 1]. Genes: PLA2G4A
- sphing-4-enine + tetradecanoate <=> N-tetradecanoylsphing-4-enine + H2O [generic compartment 1]. Genes: ASAH1
- (9Z)-octadecenoate + sphing-4-enine <=> N-(9Z-octadecenoyl)-sphing-4-enine + H2O [generic compartment 1]. Genes: ASAH1
- (4R)-hydroxysphinganine + dodecanoate <=> N-dodecanoyl-(4R)-hydroxysphinganine + H2O [generic compartment 1]. Genes: ASAH1
- (9Z,12Z,15Z)-octadecatrienoate + 1-octadecanoyl-sn-glycero-3-phosphocholine + H(+) <=> 1-octadecanoyl-2-(9Z,12Z,15Z-octadecatrienoyl)-sn-glycero-3-phosphocholine + H2O [generic compartment 1]. Genes: PLA2G4A
- H(+) + acetate + 1-O-tetradecyl-sn-glycero-3-phosphocholine <=> 1-O-tetradecyl-2-acetyl-sn-glycero-3-phosphocholine + H2O [generic compartment 1]. Genes: PLA2G7
- 1-O-dodecyl-sn-glycero-3-phosphocholine + H(+) + acetate <=> 1-O-dodecyl-2-acetyl-sn-glycero-3-phosphocholine + H2O [generic compartment 1]. Genes: PLA2G7
- 1-O-decyl-2-acetyl-sn-glycero-3-phosphocholine + H2O <=> 1-O-decyl-sn-glycero-3-phosphocholine + H(+) + acetate [generic compartment 1]. Genes: PLA2G7
- hexadecanoate + hexadecanoyl-sn-glycero-3-phosphocholine <=> 1,2-dihexadecanoyl-sn-glycero-3-phosphocholine + H2O [generic compartment 1]. Genes: LIPC or LPL
- 1-hexadecanoyl-sn-glycero-3-phosphocholine + H(+) + nonanedioate <=> 1-hexadecanoyl-2-nonadioyl-sn-glycero-3-phosphocholine + H2O [generic compartment 1]. Genes: ABHD3
- a 1-O-(1Z-alkenyl)-sn-glycero-3-phosphoethanolamine + 1-O-hexadecyl-2-acetyl-sn-glycero-3-phosphocholine <=> 1-O-(1Z-alkenyl)-2-acetyl-sn-glycero-3-phosphoethanolamine + 1-O-hexadecyl-sn-glycero-3-phosphocholine [generic compartment 1]. Genes: PAFAH2
- 1-hexanoyl-sn-glycero-3-phosphocholine + H2O <=> 1-hexanoyl-sn-glycero-3-phosphate + H(+) + choline [generic compartment 1]. Genes: ENPP2
- N-(acetyl)-sphing-4-enine + H(+) + 1-O-hexadecyl-sn-glycero-3-phosphocholine <=> sphing-4-enine + 1-O-hexadecyl-2-acetyl-sn-glycero-3-phosphocholine [generic compartment 1]. Genes: PAFAH2
- H(+) + 1,2-didecanoyl-sn-glycero-3-phosphate + choline <=> 1,2-didecanoyl-sn-glycero-3-phosphocholine + H2O [generic compartment 1]. Genes: ENPP2
- H(+) + 1,2-dioctanoyl-sn-glycero-3-phosphate + choline <=> 1,2-dioctanoyl-sn-glycero-3-phosphocholine + H2O [generic compartment 1]. Genes: ENPP2
- a 1-O-(1Z-alkenyl)-sn-glycero-3-phosphate + choline <=> a 1-O-(1Z-alkenyl)-sn-glycero-3-phosphocholine + H2O [generic compartment 1]. Genes: ENPP2
- NADH + H(+) + 15-oxo-(5S,6R)-dihydroxy-(7E,9E,11Z)-eicosatrienoate <=> NAD(+) + (5S,6R,15S)-trihydroxy-(7E,9E,11Z)-eicosatrienoate [generic compartment 1]. Genes: HPGD
- ADP + 1-O-hexadecyl-sn-glycero-3-phosphate + H(+) <=> ATP + 1-O-hexadecyl-sn-glycerol [generic compartment 1]. Genes: DGKA
- ADP + 1-O-hexadecyl-2-acetyl-sn-glycero-3-phosphate + H(+) <=> ATP + 1-O-hexadecyl-2-acetyl-sn-glycerol [generic compartment 1]. Genes: DGKA
- 1-O-(9Z-octadecenyl)-sn-glycero-3-phosphate + H(+) + choline <=> 1-O-(9Z-octadecenyl)-sn-glycero-3-phosphocholine + H2O [generic compartment 1]. Genes: ENPP2
- propanoate + H(+) + 1-O-hexadecyl-sn-glycero-3-phosphocholine <=> 1-O-hexadecyl-2-propanoyl-sn-glycero-3-phosphocholine + H2O [generic compartment 1]. Genes: PAFAH2
- H(+) + butanoate + 1-O-hexadecyl-sn-glycero-3-phosphocholine <=> 1-O-hexadecyl-2-butanoyl-sn-glycero-3-phosphocholine + H2O [generic compartment 1]. Genes: PAFAH2
- 1-O-hexadecyl-2-succinyl-sn-glycero-3-phosphocholine + H2O <=> H(+) + succinate + 1-O-hexadecyl-sn-glycero-3-phosphocholine [generic compartment 1]. Genes: PAFAH2
- glutarate + H(+) + 1-O-hexadecyl-sn-glycero-3-phosphocholine <=> 1-O-hexadecyl-2-glutaryl-sn-glycero-3-phosphocholine + H2O [generic compartment 1]. Genes: PAFAH2
- 1-O-hexadecyl-sn-glycero-3-phosphate + H(+) + acetate <=> 1-O-hexadecyl-2-acetyl-sn-glycero-3-phosphate + H2O [generic compartment 1]. Genes: PAFAH1B2 or PAFAH1B3
- 1-O-hexadecyl-2-acetyl-sn-glycero-3-phosphoethanolamine + H2O <=> H(+) + acetate + 1-O-hexadecyl-sn-glycero-3-phosphoethanolamine [generic compartment 1]. Genes: PAFAH1B2
- a 2-acyl-sn-glycero-3-phosphocholine + H2O <=> a 2-acyl-sn-glycerol 3-phosphate + choline [generic compartment 1]. Genes: ENPP2
- a 2-acyl-sn-glycerol 3-phosphate + L-serine <=> a 2-acyl-sn-glycero-3-phospho-L-serine + H2O [generic compartment 1]. Genes: ENPP2
- a 2-acyl-sn-glycero-3-phosphocholine + (9Z)-octadecenoate <=> a 1-(9Z-octadecenoyl)-2-acyl-sn-glycero-3-phosphocholine + H2O [generic compartment 1]. Genes: LYPLA1
- adenosine 3',5'-bisphosphate + 1,2-diacyl-3-(3-O-sulfo-beta-D-galactosyl)-sn-glycerol <=> 3'-phosphoadenylyl sulfate + a 1,2-diacyl-3-O-(beta-D-galactosyl)-sn-glycerol [generic compartment 1]. Genes: GAL3ST1
- (9Z)-octadecenoate + H(+) + 1-hexadecanoyl-sn-glycero-3-phospho-L-serine <=> 1-hexadecanoyl-2-(9Z-octadecenoyl)-sn-glycero-3-phospho-L-serine + H2O [generic compartment 1]. Genes: ABHD16A
- CMP + ganglioside GM2 (d18:1(4E)/18:0) + H(+) <=> CMP-N-acetyl-beta-neuraminate + ganglioside GA2 (d18:1(4E)/18:0) [generic compartment 1]. Genes: ST3GAL5
- CMP + N-acetyl-alpha-neuraminosyl-(2->3)-beta-D-galactosyl-(1<->1')-ceramide <=> CMP-N-acetyl-beta-neuraminate + a beta-D-Gal-(1<->1')-ceramide [generic compartment 1]. Genes: ST3GAL5
- CMP + H(+) + ganglioside GM1 (d18:1(4E)/18:0) <=> CMP-N-acetyl-beta-neuraminate + ganglioside GA1 (d18:1(4E)/18:0) [generic compartment 1]. Genes: ST3GAL5
- acetyl-[ACP] + carboxyacetyl-[acyl-carrier protein] <=> 3-oxobutanoyl-[ACP] + holo-[ACP] + CO2 [generic compartment 1]. Genes: FASN
- 3-oxobutanoyl-[ACP] + NADPH <=> (3R)-hydroxybutanoyl-[ACP] + NADP(+) [generic compartment 1]. Genes: FASN
- (3R)-hydroxybutanoyl-[ACP] <=> (2E)-butenoyl-[ACP] + H2O [generic compartment 1]. Genes: FASN
- (2E)-butenoyl-[ACP] + NADPH <=> butanoyl-[ACP] + NADP(+) [generic compartment 1]. Genes: FASN or MECR
- butanoyl-[ACP] + carboxyacetyl-[acyl-carrier protein] <=> 3-oxohexanoyl-[ACP] + holo-[ACP] + CO2 [generic compartment 1]. Genes: FASN or OXSM
- 3-oxohexanoyl-[ACP] + NADPH <=> (3R)-hydroxyhexanoyl-[ACP] + NADP(+) [generic compartment 1]. Genes: FASN
- (3R)-hydroxyhexanoyl-[ACP] <=> (2E)-hexenoyl-[ACP] + H2O [generic compartment 1]. Genes: FASN
- (2E)-hexenoyl-[ACP] + NADPH <=> hexanoyl-[ACP] + NADP(+) [generic compartment 1]. Genes: FASN or MECR
- hexanoyl-[ACP] + carboxyacetyl-[acyl-carrier protein] <=> 3-oxooctanoyl-[ACP] + holo-[ACP] + CO2 [generic compartment 1]. Genes: FASN or OXSM
- 3-oxooctanoyl-[ACP] + NADPH <=> (3R)-hydroxyoctanoyl-[ACP] + NADP(+) [generic compartment 1]. Genes: FASN
- (3R)-hydroxyoctanoyl-[ACP] <=> (2E)-octenoyl-[ACP] + H2O [generic compartment 1]. Genes: FASN
- (2E)-octenoyl-[ACP] + NADPH <=> octanoyl-[ACP] + NADP(+) [generic compartment 1]. Genes: FASN or MECR
- octanoyl-[ACP] + carboxyacetyl-[acyl-carrier protein] <=> 3-oxodecanoyl-[ACP] + holo-[ACP] + CO2 [generic compartment 1]. Genes: FASN or OXSM
- 3-oxodecanoyl-[ACP] + NADPH <=> (3R)-hydroxydecanoyl-[ACP] + NADP(+) [generic compartment 1]. Genes: FASN
- (3R)-hydroxydecanoyl-[ACP] <=> (2E)-decenoyl-[ACP] + H2O [generic compartment 1]. Genes: FASN
- (2E)-decenoyl-[ACP] + NADPH <=> decanoyl-[ACP] + NADP(+) [generic compartment 1]. Genes: FASN or MECR
- decanoyl-[ACP] + carboxyacetyl-[acyl-carrier protein] <=> 3-oxododecanoyl-[ACP] + holo-[ACP] + CO2 [generic compartment 1]. Genes: FASN or OXSM
- 3-oxododecanoyl-[ACP] + NADPH <=> (3R)-hydroxydodecanoyl-[ACP] + NADP(+) [generic compartment 1]. Genes: FASN
- (3R)-hydroxydodecanoyl-[ACP] <=> (2E)-dodecenoyl-[ACP] + H2O [generic compartment 1]. Genes: FASN
- (2E)-dodecenoyl-[ACP] + NADPH <=> NADP(+) + Dodecanoyl-[acyl-carrier protein] [generic compartment 1]. Genes: FASN or MECR
- 3-oxotetradecanoyl-[ACP] + holo-[ACP] + CO2 <=> Dodecanoyl-[acyl-carrier protein] + carboxyacetyl-[acyl-carrier protein] [generic compartment 1]. Genes: FASN or OXSM
- 3-oxotetradecanoyl-[ACP] + NADPH <=> (3R)-hydroxytetradecanoyl-[ACP] + NADP(+) [generic compartment 1]. Genes: FASN
- (3R)-hydroxytetradecanoyl-[ACP] <=> (2E)-tetradecenoyl-[ACP] + H2O [generic compartment 1]. Genes: FASN
- (2E)-tetradecenoyl-[ACP] + NADPH <=> tetradecanoyl-[ACP] + NADP(+) [generic compartment 1]. Genes: FASN or MECR
- tetradecanoyl-[ACP] + carboxyacetyl-[acyl-carrier protein] <=> 3-oxohexadecanoyl-[ACP] + holo-[ACP] + CO2 [generic compartment 1]. Genes: FASN or OXSM
- 3-oxohexadecanoyl-[ACP] + NADPH <=> (3R)-hydroxyhexadecanoyl-[ACP] + NADP(+) [generic compartment 1]. Genes: FASN
- (3R)-hydroxyhexadecanoyl-[ACP] <=> (2E)-hexadecenoyl-[ACP] + H2O [generic compartment 1]. Genes: FASN
- (2E)-hexadecenoyl-[ACP] + NADPH <=> hexadecanoyl-[ACP] + NADP(+) [generic compartment 1]. Genes: FASN or MECR
- hexadecanoyl-[ACP] + carboxyacetyl-[acyl-carrier protein] <=> 3-oxooctadecanoyl-[ACP] + holo-[ACP] + CO2 [generic compartment 1]. Genes: FASN
- 3-oxooctadecanoyl-[ACP] + NADPH <=> (3R)-hydroxyoctadecanoyl-[ACP] + NADP(+) [generic compartment 1]. Genes: FASN
- (3R)-hydroxyoctadecanoyl-[ACP] <=> (2E)-octadecenoyl-[ACP] + H2O [generic compartment 1]. Genes: FASN
- (2E)-octadecenoyl-[ACP] + NADPH <=> octadecanoyl-[ACP] + NADP(+) [generic compartment 1]. Genes: FASN
- CMP + a ganglioside GD1alpha (d18:1(4E)) <=> CMP-N-acetyl-beta-neuraminate + a ganglioside GM1b (d18:1(4E)) [generic compartment 1]. Genes: ST6GALNAC6
- NADH + 5alpha-pregnane-3,20-dione + H(+) <=> NAD(+) + 5alpha-pregnan-20beta-ol-3-one [generic compartment 1]. Genes: HSD17B10
- NADH + pregn-4-ene-3,11,20,21-tetraone + H(+) <=> NAD(+) + 11-dehydrocorticosterone [generic compartment 1]. Genes: HSD17B10
- NADH + H(+) + 3beta-hydroxy-7-oxo-5beta-cholan-24-oate <=> NAD(+) + 3beta,7beta-dihydroxy-5beta-cholan-24-oate [generic compartment 1]. Genes: HSD17B10
- NADH + H(+) + 7-oxolithocholate <=> NAD(+) + ursodeoxycholate [generic compartment 1]. Genes: HSD17B10
- GDP + a ganglioside Fuc-GM1 (d18:1(4E)) <=> a ganglioside GM1 (d18:1(4E)) + GDP-beta-L-fucose [generic compartment 1]. Genes: FUT2
- GDP + a globoside Globo-H (d18:1(4E)) <=> GDP-beta-L-fucose + a globoside GalGb4Cer (d18:1(4E)) [generic compartment 1]. Genes: FUT2
- NADH + 17beta-hydroxy-5alpha-androstan-3-one + H(+) <=> 5alpha-androstane-3beta,17beta-diol + NAD(+) [generic compartment 1]. Genes: HSD17B6
- (5Z,8Z,11Z,14Z)-eicosatetraenoate + O2 <=> (15R)-hydroperoxy-(5Z,8Z,11Z,13E)-eicosatetraenoate [generic compartment 1]. Genes: PTGS2
- 1,2-dioctanoyl-sn-glycero-3-phospho-(1D-myo-inositol) + phosphate <=> 1,2-dioctanoyl-sn-glycero-3-phospho-(1-D-myo-inositol-3-phosphate) + H2O [generic compartment 1]. Genes: MTM1 or MTMR2
- octadecanoyl-CoA + hexadecasphinganine <=> CoA + N-octadecanoylhexadecasphinganine + H(+) [generic compartment 1]. Genes: CERS4
- 2 Fe(II)-[cytochrome b5] + N-octanoylsphinganine + O2 <=> 2 Fe(III)-[cytochrome b5] + N-octanoyl-4-hydroxysphinganine + H2O [generic compartment 1]. Genes: DEGS2
- 1,2-di-(9Z-octadecenoyl)-sn-glycero-3-phosphate + H2O <=> 1,2-di-(9Z-octadecenoyl)-sn-glycerol + phosphate [generic compartment 1]. Genes: PLPP2 or PLPP3
- adenosine 3',5'-bisphosphate + 1-(3-O-sulfo-beta-D-galactosyl)-ceramide <=> 3'-phosphoadenylyl sulfate + a beta-D-Gal-(1<->1')-ceramide [generic compartment 1]. Genes: GAL3ST1
- ADP + H(+) + 1-octadecanoyl-2-(5Z,8Z,11Z,14Z-eicosatetraenoyl)-sn-glycero-3-phospho-(1D-myo-inositol 3,4,5-triphosphate) <=> ATP + 1-octadecanoyl-2-(5Z,8Z,11Z,14Z)-eicosatetraenoyl-sn-glycero-3-phospho-1D-myo-inositol 4,5-bisphosphate [generic compartment 1]. Genes: PIK3CA
- ADP + H(+) + 1-hexadecanoyl-2-(9Z-octadecenoyl)-sn-glycero-3-phosphate <=> ATP + 1-hexadecanoyl-2-(9Z-octadecenoyl)-sn-glycerol [generic compartment 1]. Genes: DGKA
- ADP + H(+) + 1,2-didecanoyl-sn-glycero-3-phosphate <=> ATP + 1,2-didecanoyl-sn-glycerol [generic compartment 1]. Genes: DGKA
- oxidized [electron-transfer flavoprotein] + hexadecanoyl-CoA <=> reduced [electron-transfer flavoprotein] + (2E)-hexadecenoyl-CoA [generic compartment 1]. Genes: ACADM or ACADVL
- oxidized [electron-transfer flavoprotein] + pentanoyl-CoA <=> reduced [electron-transfer flavoprotein] + (2E)-pentenoyl-CoA [generic compartment 1]. Genes: ACADM or ACADS or IVD
- oxidized [electron-transfer flavoprotein] + hexanoyl-CoA <=> reduced [electron-transfer flavoprotein] + (2E)-hexenoyl-CoA [generic compartment 1]. Genes: ACADSB or ACADM or ACADS or IVD
- a 1,2-diacyl-sn-glycerol + 1D-myo-inositol 1-phosphate <=> a 1,2-diacyl-sn-glycero-3-phospho-(1D-myo-inositol) + H2O [generic compartment 1]. Genes: PLCB1 or PLCB4 or PLCD1 or PLCD4 or PLCG1
- a fatty acid + a 1,3-diacyl-sn-glycerol <=> a triacyl-sn-glycerol + H2O [generic compartment 1]. Genes: PNPLA2
- all-trans-retinyl hexadecanoate + 2-hexadecanoyl-sn-glycero-3-phosphocholine <=> all-trans-retinol + 1,2-dihexadecanoyl-sn-glycero-3-phosphocholine [generic compartment 1]. Genes: LRAT
- hexadecanoate + 2-(9Z-octadecenoyl)-sn-glycero-3-phospho-L-serine + H(+) <=> 1-hexadecanoyl-2-(9Z-octadecenoyl)-sn-glycero-3-phospho-L-serine + H2O [generic compartment 1]. Genes: DDHD1
- 2-oxoglutarate + 3-methylhexadecanoyl-CoA + O2 <=> CO2 + succinate + 2-hydroxy-3-methylhexadecanoyl-CoA [generic compartment 1]. Genes: PHYH
- ADP + 1-O-alkyl-2-acyl-sn-glycero-3-phosphate <=> ATP + 1-O-alkyl-2-acyl-sn-glycerol [generic compartment 1]. Genes: DGKA
- 1-dodecanoylglycerol + H2O <=> H(+) + dodecanoate + glycerol [generic compartment 1]. Genes: ABHD12 or ABHD6
- decanoate + H(+) + glycerol <=> 1-decanoylglycerol + H2O [generic compartment 1]. Genes: ABHD12 or ABHD6
- a 1,2-diacyl-sn-glycero-3-phosphoethanolamine + H2O <=> a 2-acyl-sn-glycero-3-phosphoethanolamine + a fatty acid [generic compartment 1]. Genes: DDHD1
- a 1,2-diacyl-sn-glycero-3-phospho-(1'-sn-glycerol) + H2O <=> a fatty acid + 1-acyl-sn-glycero-3-phospho-(1'-sn-glycerol) [generic compartment 1]. Genes: PLA2G15
- 2 a 1-acylglycerol <=> a 1,2-diacylglycerol + glycerol [generic compartment 1]. Genes: PNPLA2
- a triacylglycerol + glycerol <=> a 1-acylglycerol + a 1,2-diacylglycerol [generic compartment 1]. Genes: PNPLA2
- a 1,3-diacylglycerol + a 1-acylglycerol <=> a triacylglycerol + glycerol [generic compartment 1]. Genes: PNPLA2
- (5Z,8Z,11Z,14Z)-eicosatetraenoate + H(+) + 1-heptadecanoyl-sn-glycero-3-phosphoserine <=> 1-heptadecanoyl-2-(5Z,8Z,11Z,14Z-eicosatetraenoyl)-sn-glycero-3-phosphoserine + H2O [generic compartment 1]. Genes: ABHD16A
- N-(acetyl)-sphing-4-enine + a 1,2-diacyl-sn-glycero-3-phosphocholine <=> a 1-acyl-sn-glycero-3-phosphocholine + 1-O-acyl-N-(acetyl)-sphing-4-enine [generic compartment 1]. Genes: PLA2G15
- N-(acetyl)-sphing-4-enine + a 1,2-diacyl-sn-glycero-3-phosphocholine <=> a 2-acyl-sn-glycero-3-phosphocholine + 1-O-acyl-N-(acetyl)-sphing-4-enine [generic compartment 1]. Genes: PLA2G15
- (9Z,12Z)-octadecadienoate + H(+) + 1-octadecanoyl-sn-glycero-3-phosphoserine <=> 1-octadecanoyl-2-(9Z,12Z-octadecadienoyl)-sn-glycero-3-phosphoserine + H2O [generic compartment 1]. Genes: ABHD16A
- (5Z,8Z,11Z,14Z)-eicosatetraenoate + 1-heptadecanoyl-sn-glycero-3-phosphocholine + H(+) <=> 1-heptadecanoyl-2-(5Z,8Z,11Z,14Z-eicosatetraenoyl)-sn-glycero-3-phosphocholine + H2O [generic compartment 1]. Genes: ABHD16A
- (9Z)-octadecenoate + 1-hexadecanoyl-sn-glycero-3-phosphoglycerol + H(+) <=> 1-hexadecanoyl-2-(9Z-octadecenoyl)-sn-glycero-3-phosphoglycerol + H2O [generic compartment 1]. Genes: ABHD16A or LOC507201
- 1-hexadecanoyl-sn-glycero-3-phospho-(1D-myo-inositol) + (9Z)-octadecenoate + H(+) <=> 1-hexadecanoyl-2-(9Z-octadecenoyl)-sn-glycero-3-phospho-(1D-myo-inositol) + H2O [generic compartment 1]. Genes: ABHD16A
- N-(acetyl)-sphing-4-enine + a 1,2-diacyl-sn-glycero-3-phosphoethanolamine <=> a 1-acyl-sn-glycero-3-phosphoethanolamine + 1-O-acyl-N-(acetyl)-sphing-4-enine [generic compartment 1]. Genes: PLA2G15
- N-(acetyl)-sphing-4-enine + a 1,2-diacyl-sn-glycero-3-phosphoethanolamine <=> a 2-acyl-sn-glycero-3-phosphoethanolamine + 1-O-acyl-N-(acetyl)-sphing-4-enine [generic compartment 1]. Genes: PLA2G15
- (5Z,8Z,11Z,14Z)-eicosatetraenoate + H(+) + 1-heptadecanoyl-sn-glycero-3-phosphoethanolamine <=> 1-heptadecanoyl-2-(5Z,8Z,11Z,14Z-eicosatetraenoyl)-sn-glycero-3-phosphoethanolamine + H2O [generic compartment 1]. Genes: ABHD16A
- hexadecanoate + H(+) + sn-glycero-3-phospho-L-serine <=> 1-hexadecanoyl-sn-glycero-3-phospho-L-serine + H2O [generic compartment 1]. Genes: ABHD12
- sn-glycero-3-phospho-(1'-sn-glycerol) + (9Z)-octadecenoate + H(+) <=> 1-(9Z-octadecenoyl)-sn-glycero-3-phospho-(1'-sn-glycerol) + H2O [generic compartment 1]. Genes: ABHD12
- (9Z)-octadecenoate + sn-glycero-3-phospho-1D-myo-inositol + H(+) <=> 1-(9Z-octadecenoyl)-sn-glycero-3-phospho-(1D-myo-inositol) + H2O [generic compartment 1]. Genes: ABHD12
- a 1-acyl-sn-glycero-3-phosphoethanolamine + a fatty acid <=> a 1,2-diacyl-sn-glycero-3-phosphoethanolamine + H2O [generic compartment 1]. Genes: PLA2G15 or LOC507201
- a 1,2-diacyl-sn-glycero-3-phosphocholine + H2O <=> a fatty acid + a monoacyl-sn-glycero-3-phosphocholine [generic compartment 1]. Genes: PNLIPRP2
- all-trans-retinol + a triacylglycerol <=> an all-trans-retinyl ester + a diacylglycerol [generic compartment 1]. Genes: PNPLA2
- a 1-acyl-sn-glycero-3-phosphocholine + H2O <=> phosphocholine + a 1-acyl-sn-glycerol [generic compartment 1]. Genes: ENPP6
- (5Z,8Z,11Z,14Z)-eicosatetraenoate + H(+) + glycerol <=> 1-(5Z,8Z,11Z,14Z-eicosatetraenoyl)-glycerol + H2O [generic compartment 1]. Genes: ABHD12 or ABHD6 or ABHD16A
- (9Z,12Z)-octadecadienoate + H(+) + glycerol <=> 2-(9Z,12Z-octadecadienoyl)-glycerol + H2O [generic compartment 1]. Genes: ABHD12 or ABHD6 or ABHD16A
- (9Z)-tetradecenoyl-CoA + (R)-carnitine <=> CoA + O-(9Z)-tetradecenoyl-(R)-carnitine [generic compartment 1]. Genes: CPT2
- (5Z)-tetradecenoyl-CoA + (R)-carnitine <=> CoA + O-(5Z)-tetradecenoyl-(R)-carnitine [generic compartment 1]. Genes: CPT2
- (R)-carnitine + (9Z)-octadecenoyl-CoA <=> CoA + O-(9Z)-octadecenoyl-(R)-carnitine [generic compartment 1]. Genes: CPT2
- H(+) + 1,2-dihexadecanoyl-sn-glycero-3-phosphate + choline <=> 1,2-dihexadecanoyl-sn-glycero-3-phosphocholine + H2O [generic compartment 1]. Genes: PLD2
- a 1,2-diacyl-sn-glycero-3-phospho-L-serine + choline <=> a 1,2-diacyl-sn-glycero-3-phosphocholine + L-serine [generic compartment 1]. Genes: PTDSS1
- (9Z)-octadecenoate + H(+) + 2-(9Z-octadecenoyl)-sn-glycero-3-phosphate <=> 1,2-di-(9Z-octadecenoyl)-sn-glycero-3-phosphate + H2O [generic compartment 1]. Genes: DDHD1
- eicosanoyl-CoA + sphing-4-enine <=> CoA + H(+) + N-eicosanoyl-sphing-4-enine [generic compartment 1]. Genes: CERS2
- 2-(5Z,8Z,11Z,14Z-eicosatetraenoyl)-glycerol + 2 O2 <=> 2-glyceryl-prostaglandin G2 [generic compartment 1]. Genes: PTGS2
- AH2 + 2-glyceryl-prostaglandin G2 <=> 2-glyceryl-prostaglandin H2 + A + H2O [generic compartment 1]. Genes: PTGS2
- (9Z)-octadecenoate + N-hexadecanoyl-sn-glycero-3-phosphoethanolamine + H(+) <=> N-hexadecanoyl-1-(9Z-octadecenoyl)-sn-glycero-3-phosphoethanolamine + H2O [generic compartment 1]. Genes: ABHD4
- (9Z)-octadecenoate + N-octadecanoyl-sn-glycero-3-phospho-ethanolamine + H(+) <=> N-octadecanoyl-1-(9Z-octadecenoyl)-sn-glycero-3-phosphoethanolamine + H2O [generic compartment 1]. Genes: ABHD4
- (9Z)-octadecenoate + N-eicosanoyl-sn-glycero-3-phosphoethanolamine + H(+) <=> N-eicosanoyl-1-(9Z-octadecenoyl)-sn-glycero-3-phosphoethanolamine + H2O [generic compartment 1]. Genes: ABHD4
- (9Z)-octadecenoate + N-(9Z-octadecenoyl)-sn-glycero-3-phosphoethanolamine + H(+) <=> N,1-di-(9Z-octadecenoyl)-sn-glycero-3-phosphoethanolamine + H2O [generic compartment 1]. Genes: ABHD4
- (9Z)-octadecenoate + N-(5Z,8Z,11Z,14Z-eicosatetraenoyl)-sn-glycero-3-phosphoethanolamine + H(+) <=> N-(5Z,8Z,11Z,14Z-eicosatetraenoyl)-1-(9Z-octadecenoyl)-sn-glycero-3-phosphoethanolamine + H2O [generic compartment 1]. Genes: ABHD4
- prostaglandin D2 + H(+) + glycerol <=> prostaglandin D2-1-glycerol ester + H2O [generic compartment 1]. Genes: ABHD16A
- H(+) + 15-deoxy-Delta(12,14)-prostaglandin J2 + glycerol <=> 2-glyceryl-15-deoxy-Delta(12,14)-prostaglandin J2 + H2O [generic compartment 1]. Genes: ABHD16A
- N-acyl-sn-glycero-3-phosphoethanolamine + a fatty acid <=> N,1-diacyl-sn-glycero-3-phosphoethanolamine + H2O [generic compartment 1]. Genes: ABHD4
- (9Z)-octadecenoate + N-hexadecanoyl-1-(9Z-octadecenoyl)-sn-glycero-3-phosphoethanolamine + H(+) <=> N-hexadecanoyl-1,2-di-(9Z-octadecenoyl)-sn-glycero-3-phosphoethanolamine + H2O [generic compartment 1]. Genes: PLA2G1B or LOC507201 or ABHD4
- N-(9Z-octadecenoyl) ethanolamine + sn-glycerol 3-phosphate + H(+) <=> N-(9Z-octadecenoyl)-sn-glycero-3-phosphoethanolamine + H2O [generic compartment 1]. Genes: GDE1
- N-hexadecanoylethanolamine + sn-glycerol 3-phosphate + H(+) <=> N-hexadecanoyl-sn-glycero-3-phosphoethanolamine + H2O [generic compartment 1]. Genes: GDE1
- sn-glycerol 3-phosphate + H(+) + N-eicosanoyl ethanolamine <=> N-eicosanoyl-sn-glycero-3-phosphoethanolamine + H2O [generic compartment 1]. Genes: GDE1
- sn-glycerol 3-phosphate + H(+) + N-(4Z,7Z,10Z,13Z,16Z,19Z)-docosahexaenoyl ethanolamine <=> N-(4Z,7Z,10Z,13Z,16Z,19Z)-docosahexaenoyl-sn-glycero-3-phosphoethanolamine + H2O [generic compartment 1]. Genes: GDE1
- sphinganine + dodecanoate <=> N-(dodecanoyl)-sphinganine + H2O [generic compartment 1]. Genes: ASAH1
- a fatty acid + N,1-diacyl-sn-glycero-3-phosphoethanolamine <=> an N-acyl-1,2-diacyl-sn-glycero-3-phosphoethanolamine + H2O [generic compartment 1]. Genes: ABHD4
- hexadecanoate + H(+) + 1-hexadecanoyl-sn-glycero-3-phospho-(1'-sn-glycerol) <=> 1,2-dihexadecanoyl-sn-glycero-3-phospho-(1'-sn-glycerol) + H2O [generic compartment 1]. Genes: LOC507201
- 1,2-di-(9Z-octadecenoyl)-sn-glycero-3-phosphate + H(+) + N-(5Z,8Z,11Z,14Z-eicosatetraenoyl)-ethanolamine <=> N-(5Z,8Z,11Z,14Z-eicosatetraenoyl)-1,2-di-(9Z-octadecenoyl)-sn-glycero-3-phosphoethanolamine + H2O [generic compartment 1]. Genes: NAPEPLD
- N-(9Z-octadecenoyl) ethanolamine + 1,2-di-(9Z-octadecenoyl)-sn-glycero-3-phosphate + H(+) <=> N,1,2-tri-(9Z-octadecenoyl)-sn-glycero-3-phosphoethanolamine + H2O [generic compartment 1]. Genes: NAPEPLD
- 1,2-di-(9Z-octadecenoyl)-sn-glycero-3-phosphate + H(+) + N-octadecanoyl ethanolamine <=> N-octadecanoyl-1,2-di-(9Z-octadecenoyl)-sn-glycero-3-phosphoethanolamine + H2O [generic compartment 1]. Genes: NAPEPLD
- N-hexadecanoylethanolamine + 1,2-di-(9Z-octadecenoyl)-sn-glycero-3-phosphate + H(+) <=> N-hexadecanoyl-1,2-di-(9Z-octadecenoyl)-sn-glycero-3-phosphoethanolamine + H2O [generic compartment 1]. Genes: NAPEPLD
- N-(5Z,8Z,11Z,14Z-eicosatetraenoyl)-1-(9Z-octadecenoyl)-sn-glycero-3-phosphoethanolamine + H2O <=> H(+) + 1-(9Z-octadecenoyl)-sn-glycero-3-phosphate + N-(5Z,8Z,11Z,14Z-eicosatetraenoyl)-ethanolamine [generic compartment 1]. Genes: NAPEPLD
- 1,2-di-(9Z-octadecenoyl)-sn-glycero-3-phosphate + H(+) + N-tetradecanoylethanolamine <=> N-tetradecanoyl-1,2-di-(9Z-octadecenoyl)-sn-glycero-3-phosphoethanolamine + H2O [generic compartment 1]. Genes: NAPEPLD
- 1,2-di-(9Z-octadecenoyl)-sn-glycero-3-phosphate + H(+) + N-dodecanoylethanolamine <=> N-dodecanoyl-1,2-di-(9Z-octadecenoyl)-sn-glycero-3-phosphoethanolamine + H2O [generic compartment 1]. Genes: NAPEPLD
- N-hexadecanoylethanolamine + H(+) + 1-hexadecanoyl-sn-glycero-3-phosphate <=> N,1-dihexadecanoyl-sn-glycero-3-phosphoethanolamine + H2O [generic compartment 1]. Genes: NAPEPLD
- N-hexadecanoylethanolamine + 1-hexadecanoyl-2-(9Z,12Z-octadecadienoyl)-sn-glycero-3-phosphate + H(+) <=> N,1-dihexadecanoyl-2-(9Z,12Z-octadecadienoyl)-sn-glycero-3-phosphoethanolamine + H2O [generic compartment 1]. Genes: NAPEPLD
- 1-hexadecanoyl-2-(9Z,12Z-octadecadienoyl)-sn-glycero-3-phosphate + N-decanoyl ethanolamine + H(+) <=> N-decanoyl-1-hexadecanoyl-2-(9Z,12Z-octadecadienoyl)-sn-glycero-3-phosphoethanolamine + H2O [generic compartment 1]. Genes: NAPEPLD
- 1-hexadecanoyl-2-(9Z,12Z-octadecadienoyl)-sn-glycero-3-phosphate + N-octanoyl ethanolamine + H(+) <=> N-octanoyl-1-hexadecanoyl-2-(9Z,12Z-octadecadienoyl)-sn-glycero-3-phosphoethanolamine + H2O [generic compartment 1]. Genes: NAPEPLD
- 1-hexadecanoyl-2-(9Z,12Z-octadecadienoyl)-sn-glycero-3-phosphate + N-hexanoyl ethanolamine + H(+) <=> N-hexanoyl-1-hexadecanoyl-2-(9Z,12Z-octadecadienoyl)-sn-glycero-3-phosphoethanolamine + H2O [generic compartment 1]. Genes: NAPEPLD
- 1-hexadecanoyl-2-(9Z,12Z-octadecadienoyl)-sn-glycero-3-phosphate + N-butanoyl ethanolamine + H(+) <=> N-butanoyl-1-hexadecanoyl-2-(9Z,12Z-octadecadienoyl)-sn-glycero-3-phosphoethanolamine + H2O [generic compartment 1]. Genes: NAPEPLD
- 1,2-dioctanoyl-sn-glycero-3-phospho-(1D-myo-inositol-5-phosphate) + phosphate <=> 1,2-dioctanoyl-sn-glycero-3-phospho-(1D-myo-inositol-3,5-bisphosphate) + H2O [generic compartment 1]. Genes: MTM1 or MTMR2
- 1,2-dihexadecanoyl-sn-glycero-3-phospho-(1D-myo-inositol-3,5-bisphosphate) + H2O <=> 1,2-dihexadecanoyl-sn-glycero-3-phospho-(1D-myo-inositol-5-phosphate) + phosphate [generic compartment 1]. Genes: MTM1
- CTP + H(+) + 1-octadecanoyl-2-(5Z,8Z,11Z,14Z-eicosatetraenoyl)-sn-glycero-3-phosphate <=> diphosphate + 1-octadecanoyl-2-(5Z,8Z,11Z,14Z-eicosatetraenoyl)-sn-glycero-3-cytidine-5'-diphosphate [generic compartment 1]. Genes: CDS2
- CTP + H(+) + 1-hexadecanoyl-2-(5Z,8Z,11Z,14Z-eicosatetraenoyl)-sn-glycero-3-phosphate <=> diphosphate + 1-hexadecanoyl-2-(5Z,8Z,11Z,14Z-eicosatetraenoyl)-sn-glycero-3-cytidine-5'-diphosphate [generic compartment 1]. Genes: CDS2
- CTP + H(+) + 1,2-di-(5Z,8Z,11Z,14Z)-eicosatetraenoyl-sn-glycero-3-phosphate <=> diphosphate + 1,2-di-(5Z,8Z,11Z,14Z-eicosatetraenoyl)-sn-glycero-3-cytidine-5'-diphosphate [generic compartment 1]. Genes: CDS2
- CTP + 1-octadecanoyl-2-(9Z,12Z-octadecadienoyl)-sn-glycero-3-phosphate + H(+) <=> diphosphate + 1-octadecanoyl-2-(9Z,12Z-octadecadienoyl)-sn-glycero-3-cytidine-5'-diphosphate [generic compartment 1]. Genes: CDS2
- CTP + 1-octadecanoyl-2-(9Z-octadecenoyl)-sn-glycero-3-phosphate + H(+) <=> diphosphate + 1-octadecanoyl-2-(9Z-octadecenoyl)-sn-glycero-3-cytidine-5'-diphosphate [generic compartment 1]. Genes: CDS2
- CTP + H(+) + 1-octadecanoyl-2-(4Z,7Z,10Z,13Z,16Z,19Z-docosahexaenoyl)-sn-glycero-3-phosphate <=> diphosphate + 1-octadecanoyl-2-(4Z,7Z,10Z,13Z,16Z,19Z-docosahexaenoyl)-sn-glycero-3-cytidine-5'-diphosphate [generic compartment 1]. Genes: CDS2
- CTP + 1,2-di-(9Z,12Z-octadecadienoyl)-sn-glycero-3-phosphate + H(+) <=> diphosphate + 1,2-di-(9Z,12Z-octadecadienoyl)-sn-glycero-3-cytidine-5'-diphosphate [generic compartment 1]. Genes: CDS2
- CTP + 1,2-di-(9Z-octadecenoyl)-sn-glycero-3-phosphate + H(+) <=> diphosphate + 1,2-di-(9Z-octadecenoyl)-sn-glycero-3-cytidine-5'-diphosphate [generic compartment 1]. Genes: CDS2
- 3 reduced [NADPH--hemoprotein reductase] + 24,25-dihydrolanosterol + 3 O2 <=> 3 oxidized [NADPH--hemoprotein reductase] + 4,4-dimethyl-8,14-cholestadien-3beta-ol + formate + 4 H2O [generic compartment 1]. Genes: CYP51A1
- uridine + a 3'-end 2',3'-cyclophospho-uridine-RNA <=> a 3'-end uridylyl-uridine-RNA [generic compartment 1]. Genes: USB1
- 2 Fe(II)-[cytochrome b5] + (11E)-octadecenoyl-CoA + O2 <=> 2 Fe(III)-[cytochrome b5] + (11E,13Z)-octadecadienoyl-CoA + 2 H2O [generic compartment 1]. Genes: FADS3
- 2 Fe(II)-[cytochrome b5] + (11E)-octadecenoyl-CoA + O2 <=> 2 Fe(III)-[cytochrome b5] + (6Z,11E)-octadecadienoyl-CoA + 2 H2O [generic compartment 1]. Genes: FADS2
- 2 reduced [adrenodoxin] + 11-deoxycortisol + O2 <=> 2 oxidized [adrenodoxin] + cortisol + H2O [generic compartment 1]. Genes: CYP11B1
- 2 reduced [adrenodoxin] + 21-hydroxyprogesterone + O2 <=> 2 oxidized [adrenodoxin] + corticosterone + H2O [generic compartment 1]. Genes: CYP11B1
- S-adenosyl-L-homocysteine + H(+) + 1,2-di-(9Z-octadecenoyl)-sn-glycero-3-phospho-N,N-dimethylethanolamine <=> S-adenosyl-L-methionine + 1,2-di-(9Z-octadecenoyl)-sn-glycero-3-phospho-N-methylethanolamine [generic compartment 1]. Genes: PEMT
- triphosphate + a 2'-deoxyribonucleoside <=> a 2'-deoxyribonucleoside 5'-triphosphate + H2O [generic compartment 1]. Genes: SAMHD1
- tetradecanoyl-CoA + propanoyl-CoA <=> CoA + 3-oxo-2-methylhexadecanoyl-CoA [generic compartment 1]. Genes: SCP2
- NADP(+) + 5alpha-cholest-8-en-3beta-ol <=> NADPH + 5alpha-cholest-8,14-dien-3beta-ol + H(+) [generic compartment 1]. Genes: TM7SF2
- GTP + (R)-lipoate + H(+) <=> diphosphate + (R)-lipoyl-GMP [generic compartment 1]. Genes: ACSM1
- a monoacyl-sn-glycero-3-phosphate + H2O <=> a monoacylglycerol + phosphate [generic compartment 1]. Genes: PLPP2 or PLPP3
- pseudouridine in 5S rRNA <=> uridine in 5S rRNA [generic compartment 1]. Genes: RPUSD4
- NADH + 2 H(+) + 11-cis-retinoate <=> 11-cis-retinal + NAD(+) + H2O [generic compartment 1]. Genes: ALDH1A1
- reduced [NADPH--hemoprotein reductase] + estrone + O2 <=> oxidized [NADPH--hemoprotein reductase] + 2-hydroxyestrone + H2O [generic compartment 1]. Genes: CYP19A1
- reduced [NADPH--hemoprotein reductase] + 3beta-hydroxyandrost-5-en-17-one + O2 <=> oxidized [NADPH--hemoprotein reductase] + 3beta,16alpha-dihydroxy-androst-5-en-17-one + H2O [generic compartment 1]. Genes: CYP17A1
- oxidized [electron-transfer flavoprotein] + docosanoyl-CoA <=> reduced [electron-transfer flavoprotein] + (2E)-docosenoyl-CoA [generic compartment 1]. Genes: ACADVL
- oxidized [electron-transfer flavoprotein] + tetracosanoyl-CoA <=> reduced [electron-transfer flavoprotein] + (2E)-tetracosenoyl-CoA [generic compartment 1]. Genes: ACADVL
- oxidized [electron-transfer flavoprotein] + eicosanoyl-CoA <=> reduced [electron-transfer flavoprotein] + (2E)-eicosenoyl-CoA [generic compartment 1]. Genes: ACADVL
- oxidized [electron-transfer flavoprotein] + octadecanoyl-CoA <=> reduced [electron-transfer flavoprotein] + (2E)-octadecenoyl-CoA [generic compartment 1]. Genes: ACADVL
- oxidized [electron-transfer flavoprotein] + dodecanoyl-CoA <=> reduced [electron-transfer flavoprotein] + (2E)-dodecenoyl-CoA [generic compartment 1]. Genes: ACADM or ACADVL
- oxidized [electron-transfer flavoprotein] + tetradecanoyl-CoA <=> reduced [electron-transfer flavoprotein] + (2E)-tetradecenoyl-CoA [generic compartment 1]. Genes: ACADM or ACADVL
- a butanoate ester + H2O <=> butanoate + an aliphatic alcohol [generic compartment 1]. Genes: ABHD2 or CEL
- hexadecanoate + an aliphatic alcohol <=> hexadecanoate ester + H2O [generic compartment 1]. Genes: ABHD2
- CMP + a ganglioside GD1c (d18:1(4E)) <=> CMP-N-acetyl-beta-neuraminate + a ganglioside GM1b (d18:1(4E)) [generic compartment 1]. Genes: ST8SIA1
- N(6)-glutaryl-L-lysyl-[protein] + NAD(+) + H2O <=> L-lysyl-[protein] + 2''-O-glutaryl-ADP-D-ribose + nicotinamide [generic compartment 1]. Genes: SIRT7 or SIRT5
- N(6)-succinyl-L-lysyl-[protein] + NAD(+) + H2O <=> L-lysyl-[protein] + 2''-O-succinyl-ADP-D-ribose + nicotinamide [generic compartment 1]. Genes: SIRT7 or SIRT5
- N(6)-malonyl-L-lysyl-[protein] + NAD(+) + H2O <=> L-lysyl-[protein] + 2''-O-malonyl-ADP-D-ribose + nicotinamide [generic compartment 1]. Genes: SIRT5
- N-acetylneuraminate + a ganglioside GD1b <=> a ganglioside GT1b + H2O [generic compartment 1]. Genes: NEU3
- N-acetylneuraminate + a ganglioside GM1 <=> a ganglioside GD1a + H2O [generic compartment 1]. Genes: NEU3
- dioctanoylglycerol + octanoate <=> 1,2,3-trioctanoylglycerol + H2O [generic compartment 1]. Genes: CEL or PNLIPRP2
- (9Z)-octadecenoate + (9Z-octadecenoyl)-glycerol <=> di-(9Z)-octadecenoylglycerol + H2O [generic compartment 1]. Genes: PNLIPRP2
- N-acetylneuraminate + a ganglioside GA1 <=> a ganglioside GM1 + H2O [generic compartment 1]. Genes: NEU3
- N-acetylneuraminate + a ganglioside GM1 <=> a ganglioside GD1b + H2O [generic compartment 1]. Genes: NEU3

Group: reactions without an EC number (part 2 of 5)
